Pathway: Fatty acid degradation - Roseinatronobacter sp. S2
KEGG pathway pbae00071
Organism: Roseinatronobacter sp. S2 (Prokaryotes > Bacteria > Alphaproteobacteria > Roseinatronobacter)
Projected from a reference pathway through KEGG orthologs, so not all of it need apply to this organism.
Class: Metabolism > Lipid metabolism

beta-Oxidation (module M00087, partly present):
1. Palmitoyl-CoA => trans-Hexadec-2-enoyl-CoA. Palmitoyl-CoA + FAD <=> trans-Hexadec-2-enoyl-CoA + FADH2 (R01279, EC 1.3.99.-). Catalysed by acyl-CoA dehydrogenase: P8S53_18375.
2. trans-Hexadec-2-enoyl-CoA <=> (S)-3-Hydroxyhexadecanoyl-CoA. (S)-3-Hydroxyhexadecanoyl-CoA <=> trans-Hexadec-2-enoyl-CoA + H2O (R04738, EC 4.2.1.17). Catalysed by 3-hydroxyacyl-CoA dehydrogenase / enoyl-CoA hydratase / 3-hydroxybutyryl-CoA epimerase: P8S53_07460, P8S53_18385.
3. (S)-3-Hydroxyhexadecanoyl-CoA <=> 3-Oxopalmitoyl-CoA. (S)-3-Hydroxyhexadecanoyl-CoA + NAD+ <=> 3-Oxopalmitoyl-CoA + NADH + H+ (R04737, EC 1.1.1.35). Catalysed by 3-hydroxyacyl-CoA dehydrogenase / enoyl-CoA hydratase / 3-hydroxybutyryl-CoA epimerase: P8S53_07460, P8S53_18385; 3-hydroxyacyl-CoA dehydrogenase: P8S53_18180.
4. 3-Oxopalmitoyl-CoA <=> Tetradecanoyl-CoA + Acetyl-CoA. Reaction R03991. No gene is listed for this step.
5. Tetradecanoyl-CoA => trans-Tetradec-2-enoyl-CoA. Tetradecanoyl-CoA + FAD <=> trans-Tetradec-2-enoyl-CoA + FADH2 (R03990, EC 1.3.99.-). Catalysed by acyl-CoA dehydrogenase: P8S53_18375.
6. trans-Tetradec-2-enoyl-CoA <=> (S)-3-Hydroxytetradecanoyl-CoA. (S)-3-Hydroxytetradecanoyl-CoA <=> trans-Tetradec-2-enoyl-CoA + H2O (R04740, EC 4.2.1.17). Catalysed by 3-hydroxyacyl-CoA dehydrogenase / enoyl-CoA hydratase / 3-hydroxybutyryl-CoA epimerase: P8S53_07460, P8S53_18385.
7. (S)-3-Hydroxytetradecanoyl-CoA <=> 3-Oxotetradecanoyl-CoA. (S)-3-Hydroxytetradecanoyl-CoA + NAD+ <=> 3-Oxotetradecanoyl-CoA + NADH (R04739, EC 1.1.1.35). Catalysed by 3-hydroxyacyl-CoA dehydrogenase / enoyl-CoA hydratase / 3-hydroxybutyryl-CoA epimerase: P8S53_07460, P8S53_18385; 3-hydroxyacyl-CoA dehydrogenase: P8S53_18180.
8. 3-Oxotetradecanoyl-CoA <=> Lauroyl-CoA + Acetyl-CoA. Reaction R03858. No gene is listed for this step.
9. Lauroyl-CoA => 2-trans-Dodecenoyl-CoA. Lauroyl-CoA + FAD <=> 2-trans-Dodecenoyl-CoA + FADH2 (R03857, EC 1.3.99.-). Catalysed by acyl-CoA dehydrogenase: P8S53_18375.
10. 2-trans-Dodecenoyl-CoA <=> (S)-3-Hydroxydodecanoyl-CoA. (S)-3-Hydroxydodecanoyl-CoA <=> 2-trans-Dodecenoyl-CoA + H2O (R04170, EC 4.2.1.17). Catalysed by 3-hydroxyacyl-CoA dehydrogenase / enoyl-CoA hydratase / 3-hydroxybutyryl-CoA epimerase: P8S53_07460, P8S53_18385.
11. (S)-3-Hydroxydodecanoyl-CoA <=> 3-Oxododecanoyl-CoA. (S)-3-Hydroxydodecanoyl-CoA + NAD+ <=> 3-Oxododecanoyl-CoA + NADH + H+ (R04741, EC 1.1.1.35). Catalysed by 3-hydroxyacyl-CoA dehydrogenase / enoyl-CoA hydratase / 3-hydroxybutyryl-CoA epimerase: P8S53_07460, P8S53_18385; 3-hydroxyacyl-CoA dehydrogenase: P8S53_18180.
12. 3-Oxododecanoyl-CoA <=> Decanoyl-CoA + Acetyl-CoA. Reaction R04742. No gene is listed for this step.
13. Decanoyl-CoA => trans-Dec-2-enoyl-CoA. Decanoyl-CoA + FAD <=> trans-Dec-2-enoyl-CoA + FADH2 (R04754, EC 1.3.99.-). Catalysed by acyl-CoA dehydrogenase: P8S53_18375.
14. trans-Dec-2-enoyl-CoA <=> (S)-Hydroxydecanoyl-CoA. (S)-Hydroxydecanoyl-CoA <=> trans-Dec-2-enoyl-CoA + H2O (R04744, EC 4.2.1.17). Catalysed by 3-hydroxyacyl-CoA dehydrogenase / enoyl-CoA hydratase / 3-hydroxybutyryl-CoA epimerase: P8S53_07460, P8S53_18385.
15. (S)-Hydroxydecanoyl-CoA <=> 3-Oxodecanoyl-CoA. (S)-Hydroxydecanoyl-CoA + NAD+ <=> 3-Oxodecanoyl-CoA + NADH + H+ (R04743, EC 1.1.1.35). Catalysed by 3-hydroxyacyl-CoA dehydrogenase: P8S53_18180.
16. 3-Oxodecanoyl-CoA <=> Octanoyl-CoA + Acetyl-CoA. Reaction R03778. No gene is listed for this step.
17. Octanoyl-CoA => trans-Oct-2-enoyl-CoA. Octanoyl-CoA + FAD <=> trans-Oct-2-enoyl-CoA + FADH2 (R03777, EC 1.3.99.-). Catalysed by acyl-CoA dehydrogenase: P8S53_18375.
18. trans-Oct-2-enoyl-CoA <=> (S)-3-Hydroxyoctanoyl-CoA. (S)-3-Hydroxyoctanoyl-CoA <=> trans-Oct-2-enoyl-CoA + H2O (R04746, EC 4.2.1.17). Catalysed by 3-hydroxyacyl-CoA dehydrogenase / enoyl-CoA hydratase / 3-hydroxybutyryl-CoA epimerase: P8S53_07460, P8S53_18385.
19. (S)-3-Hydroxyoctanoyl-CoA <=> 3-Oxooctanoyl-CoA. (S)-3-Hydroxyoctanoyl-CoA + NAD+ <=> 3-Oxooctanoyl-CoA + NADH + H+ (R04745, EC 1.1.1.35). Catalysed by 3-hydroxyacyl-CoA dehydrogenase / enoyl-CoA hydratase / 3-hydroxybutyryl-CoA epimerase: P8S53_07460, P8S53_18385; 3-hydroxyacyl-CoA dehydrogenase: P8S53_18180.
20. 3-Oxooctanoyl-CoA <=> Hexanoyl-CoA + Acetyl-CoA. Reaction R04747. No gene is listed for this step.
21. Hexanoyl-CoA => trans-Hex-2-enoyl-CoA. Hexanoyl-CoA + FAD <=> trans-Hex-2-enoyl-CoA + FADH2 (R04751, EC 1.3.99.-). Catalysed by acyl-CoA dehydrogenase: P8S53_18375.
22. trans-Hex-2-enoyl-CoA <=> (S)-Hydroxyhexanoyl-CoA. (S)-Hydroxyhexanoyl-CoA <=> trans-Hex-2-enoyl-CoA + H2O (R04749, EC 4.2.1.17). Catalysed by 3-hydroxyacyl-CoA dehydrogenase / enoyl-CoA hydratase / 3-hydroxybutyryl-CoA epimerase: P8S53_07460, P8S53_18385.
23. (S)-Hydroxyhexanoyl-CoA <=> 3-Oxohexanoyl-CoA. (S)-Hydroxyhexanoyl-CoA + NAD+ <=> 3-Oxohexanoyl-CoA + NADH + H+ (R04748, EC 1.1.1.35). Catalysed by 3-hydroxyacyl-CoA dehydrogenase / enoyl-CoA hydratase / 3-hydroxybutyryl-CoA epimerase: P8S53_07460, P8S53_18385; 3-hydroxyacyl-CoA dehydrogenase: P8S53_18180.
24. 3-Oxohexanoyl-CoA <=> Butanoyl-CoA + Acetyl-CoA. Acetyl-CoA + Butanoyl-CoA <=> CoA + 3-Oxohexanoyl-CoA (R01177, EC 2.3.1.9). Catalysed by acetyl-CoA C-acetyltransferase: P8S53_01630, P8S53_01650, P8S53_07455, bktB (P8S53_08985), P8S53_17635, P8S53_18380.
25. Butanoyl-CoA => Crotonoyl-CoA. Butanoyl-CoA + FAD <=> FADH2 + Crotonoyl-CoA (R01175, EC 1.3.99.-). Catalysed by acyl-CoA dehydrogenase: P8S53_18375.
26. Crotonoyl-CoA <=> (S)-3-Hydroxybutanoyl-CoA. (S)-3-Hydroxybutanoyl-CoA <=> Crotonoyl-CoA + H2O (R03026, EC 4.2.1.17). Catalysed by 3-hydroxyacyl-CoA dehydrogenase / enoyl-CoA hydratase / 3-hydroxybutyryl-CoA epimerase: P8S53_07460, P8S53_18385.
27. (S)-3-Hydroxybutanoyl-CoA <=> Acetoacetyl-CoA. (S)-3-Hydroxybutanoyl-CoA + NAD+ <=> Acetoacetyl-CoA + NADH + H+ (R01975, EC 1.1.1.35). Catalysed by 3-hydroxyacyl-CoA dehydrogenase / enoyl-CoA hydratase / 3-hydroxybutyryl-CoA epimerase: P8S53_07460, P8S53_18385; 3-hydroxyacyl-CoA dehydrogenase: P8S53_18180.
28. Acetoacetyl-CoA <=> Acetyl-CoA. 2 Acetyl-CoA <=> CoA + Acetoacetyl-CoA (R00238, EC 2.3.1.9). Catalysed by acetyl-CoA C-acetyltransferase: P8S53_01630, P8S53_01650, P8S53_07455, bktB, P8S53_17635, P8S53_18380.

Further reactions:
* Hexadecanoic acid <=> Palmitoyl-CoA. ATP + Hexadecanoic acid + CoA <=> AMP + Palmitoyl-CoA + Diphosphate (R01280, EC 6.2.1.3). Catalysed by long-chain-fatty-acid---CoA ligase: P8S53_01420, P8S53_09590.
* (S)-3-Hydroxybutanoyl-CoA <=> (R)-3-Hydroxybutanoyl-CoA (R03276, EC 5.1.2.3). Catalysed by 3-hydroxyacyl-CoA dehydrogenase / enoyl-CoA hydratase / 3-hydroxybutyryl-CoA epimerase: P8S53_07460, P8S53_18385.
* Glutaryl-CoA => Crotonoyl-CoA. Glutaryl-CoA + FAD <=> FADH2 + Crotonoyl-CoA + CO2 (R02487, EC 1.3.8.6). Catalysed by glutaryl-CoA dehydrogenase: P8S53_06110.
* Primary alcohol <=> Aldehyde. Primary alcohol + NAD+ <=> Aldehyde + NADH + H+ (R00623, EC 1.1.1.1). Catalysed by S-(hydroxymethyl)glutathione dehydrogenase / alcohol dehydrogenase: P8S53_15085; alcohol dehydrogenase, propanol-preferring: P8S53_03375.
* Aldehyde <=> Fatty acid. Aldehyde + NAD+ + H2O <=> Fatty acid + NADH + H+ (R00631, EC 1.2.1.3). Catalysed by aldehyde dehydrogenase (NAD+): P8S53_03070, P8S53_14030, P8S53_19115.
* Fatty acid => omega-Hydroxy fatty acid. Fatty acid + Oxygen + 2 Reduced rubredoxin + 2 H+ <=> omega-Hydroxy fatty acid + 2 Oxidized rubredoxin + H2O (R01347, EC 1.14.15.3). Catalysed by alkane 1-monooxygenase: P8S53_00800, P8S53_11315.
* Oxidized rubredoxin => Reduced rubredoxin. 2 Reduced rubredoxin + NAD+ + H+ <=> 2 Oxidized rubredoxin + NADH (R02000, EC 1.18.1.3). Catalysed by 3-phenylpropionate/trans-cinnamate dioxygenase ferredoxin reductase component: P8S53_02485.
* Reduced rubredoxin + Alkane => Primary alcohol + Oxidized rubredoxin. Alkane + 2 Reduced rubredoxin + Oxygen + 2 H+ <=> 2 Oxidized rubredoxin + Primary alcohol + H2O (R02281, EC 1.14.15.3). Catalysed by alkane 1-monooxygenase: P8S53_00800, P8S53_11315.

Modules complete in this genome:
* beta-Oxidation, acyl-CoA synthesis (M00086)
